L-tryptophan degradation via kynurenine pathway in Streptomyces liliifuscus

Class: Amino-acid degradation. Proteins placed by automatic annotation (unreviewed entries).

Sub-pathway: L-kynurenine from L-tryptophan
Step 1 of 2: tryptophan 2,3-dioxygenase (EC 1.13.11.11). Genes: kynA (JEQ17_25160, A0A7T7I7L1)
  L-tryptophan + O2 = N-formyl-L-kynurenine [RHEA:24536]
